CRISPR-Cas system in Halorhabdus tiamatea SARL4B

Genome GCF_000470655.1 (Euryarchaeota); 9 of 46 orthologous groups present.

- Cas3, CRISPR-Cas type I system-associated endonuclease/helicase Cas3 (COG1203): HTIA_RS07850 (WP_020936219.1, 855 aa)
- Cas2, CRISPR/Cas system-associated endoribonuclease Cas2 (COG1343): HTIA_RS07865 (WP_021029443.1, 87 aa)
- Cas4, CRISPR/Cas system-associated exonuclease Cas4, RecB family (COG1468): HTIA_RS07420 (WP_020936202.1, 214 aa), HTIA_RS07855 (WP_008524850.1, 186 aa), HTIA_RS08795 (WP_008524510.1, 372 aa)
- Cas1, CRISPR-Cas system-associated integrase Cas1 (COG1518): HTIA_RS07860 (WP_008524849.1, 330 aa)
- Cas6, CRISPR/Cas system endoribonuclease Cas6, RAMP superfamily (COG1583): HTIA_RS07830 (WP_008524857.1, 270 aa)
- Cas5, CRISPR/Cas system-associated protein Cas5, RAMP superfamily (COG1688): HTIA_RS07845 (WP_008524852.1, 267 aa)
- Csa3, CRISPR-associated protein Csa3, CARF domain (COG3415): HTIA_RS13955 (WP_008528511.1, 368 aa), HTIA_RS14470 (WP_021029606.1, 190 aa), HTIA_RS16215 (WP_198408534.1, 376 aa)
- Cas7, CRISPR-Cas system type I effector complex subunit Cas7,  RAMP superfamily (COG3649): HTIA_RS07840 (WP_008524853.1, 356 aa)
- Cas8b1, CRISPR-Cas system type I-B effector complex large subunit Cas8b1 (COG5938): HTIA_RS07835 (WP_008524855.1, 704 aa)
Not found in this genome: Csm5 (COG1332), Cmr4 (COG1336), Csm3 (COG1337), Cas10 (COG1353), Cmr1 (COG1367), Csm2 (COG1421), Csx1 (COG1517), Csm4 (COG1567), Cmr6 (COG1604), Cmr3 (COG1769), Cas7 (COG1857), Cas3 (COG2254), Cmr5 (COG3337), Cas9 (COG3513), Csm6 (COG4006), Cas4 (COG4343), Cas6a (COG5551), Cas10d (COG5930), Cas12a (COG5931), Cas3f (COG5932), Cas5f (COG5933), Cas6e (COG5934), Cas6f (COG5935), Cas7f (COG5936), Cas8a4 (COG5937), Cas8b2 (COG5939), Cas8b3 (COG5940), Cas8c (COG5941), Cas8e (COG5942), Cas8f (COG5943), Cas8g1 (COG5944), Csb1gr7 (COG5945), Csb5gr5 (COG5946), Csc1gr5 (COG5947), Csc2gr7 (COG5948), Cse2gr11 (COG5949), Csx10gr5 (COG5950)
